A KEGG organism pathway
Organism: Breoghania sp. L-A4 (Prokaryotes > Bacteria > Alphaproteobacteria > Breoghania)
Derived from the reference map by orthology, which does not show that the pathway is active here.

[Reactions]
* L-Tyrosine <=> 3-(4-Hydroxyphenyl)pyruvate. L-Tyrosine + 2-Oxoglutarate <=> 3-(4-Hydroxyphenyl)pyruvate + L-Glutamate (R00734, EC 2.6.1.1, 2.6.1.9). Catalysed by aspartate aminotransferase: D1F64_21180; histidinol-phosphate aminotransferase: D1F64_00715.
* Prephenate => 3-(4-Hydroxyphenyl)pyruvate. Prephenate + NAD+ <=> 3-(4-Hydroxyphenyl)pyruvate + CO2 + NADH + H+ (R01728, EC 1.3.1.12). Catalysed by cyclohexadieny/prephenate dehydrogenase: D1F64_00720.

The pathway described above: Novobiocin biosynthesis - Breoghania sp. L-A4
KEGG pathway brn00401
Class: Metabolism > Biosynthesis of other secondary metabolites
